Hypericibacter-adhaerens (paromita98/RECONSTRUCTION-OF-GENOME-SCALE-METABOLIC-MODEL): 1,2,4,5-tetrachlorobenzene degradation
Organism: Hypericibacter adhaerens
4 reactions.

reaction | equation | compartment | EC | gene rule | PMID
rxn04646_c0: rxn04646 | H+ + O2 + NADH + Trichlorobenzene A → NAD + 3,4,6-Trichloro-cis-1,2-dihydroxycyclohexa-3,5-diene | cytosol | 1.14.12.26 | - | -
rxn04671_c0: rxn04671 | H+ + O2 + NADH + Chlorobenzene → NAD + 3-Chloro-cis-1,2-dihydroxycyclohexa-3,5-diene | cytosol | 1.14.12.26 | - | -
rxn25893_c0: RXN-9853 | H+ + O2 + NADH + 1,3-Dichlorobenzene → NAD + (1R,2S)-3,5-dichlorocyclohexa-3,5-diene-1,2-diol | cytosol | 1.14.12.26 | - | -
rxn25906_c0: RXN-9878 | H+ + O2 + NADH + o-Dichlorobenzene → NAD + (1R,2S)-3,4-dichlorocyclohexa-3,5-diene-1,2-diol | cytosol | 1.14.12.26 | - | -